Gut microbiome atlas model msp_1159: Fatty acid biosynthesis
Organism: unclassified Collinsella (metagenomic species pangenome msp_1159)
30 reactions.
The model file names no subsystems; reactions are grouped by the subsystem or pathway that their identifiers have in BiGG, VMH, KEGG or MetaCyc, so a group may be only a fragment of its pathway.

1. Acetyl-CoA:carbon-dioxide ligase (ADP-forming) (rxn00533), EC 6.4.1.2
   ATP + Acetyl-CoA + H2CO3 <=> ADP + Phosphate + H+ + Malonyl-CoA  (cytosol)

2. Palmitate:CoA ligase (AMP-forming) (rxn00947), EC 6.2.1.3
   ATP + CoA + H+ + Palmitate => PPi + AMP + Palmitoyl-CoA  (cytosol)

3. (3R)-3-Hydroxybutanoyl-[acyl-carrier-protein] hydro-lyase (rxn05329), EC 4.2.1.58
   (R)-3-Hydroxybutanoyl-[acyl-carrier protein] <=> H2O + But-2-enoyl-[acyl-carrier protein]  (cytosol)

4. (3R)-3-Hydroxybutanoyl-[acyl-carrier protein]:NADP+ oxidoreductase (rxn05339), EC 1.1.1.100, 2.3.1.85, 2.3.1.86
   NADP + (R)-3-Hydroxybutanoyl-[acyl-carrier protein] <=> NADPH + H+ + Acetoacetyl-ACP  (cytosol)

5. Octanoyl-[acyl-carrier protein]:malonyl-[acyl-carrier-protein] (rxn05343), EC 2.3.1.41, 2.3.1.85, 2.3.1.86, 2.3.1.179, 2.3.1.180
   H+ + Octanoyl-ACP + Malonyl-acyl-carrierprotein- => CO2 + 3-oxodecanoyl-acp + ACP  (cytosol)

6. (3R)-3-Hydroxydecanoyl-[acyl-carrier-protein]:NADP+ oxidoreductase (rxn05338), EC 1.1.1.100, 2.3.1.85, 2.3.1.86
   NADPH + H+ + 3-oxodecanoyl-acp => NADP + (R)-3-Hydroxydecanoyl-[acyl-carrier protein]  (cytosol)

7. (3R)-3-Hydroxybutanoyl-[acyl-carrier-protein] hydro-lyase (rxn05333), EC 2.3.1.85, 2.3.1.86, 4.2.1.58, 4.2.1.60, 4.2.1.61
   (R)-3-Hydroxydecanoyl-[acyl-carrier protein] <=> H2O + (2E)-Decenoyl-[acp]  (cytosol)

8. Tetradecanoyl-[acyl-carrier protein]:malonyl-[acyl-carrier-protein] (rxn05344), EC 2.3.1.41, 2.3.1.85, 2.3.1.86, 2.3.1.179, 2.3.1.180
   H+ + Myristoyl-ACP + Malonyl-acyl-carrierprotein- => CO2 + 3-oxohexadecanoyl-acp + ACP  (cytosol)

9. (3R)-3-Hydroxypalmitoyl-[acyl-carrier-protein]:NADP+ oxidoreductase (rxn05336), EC 1.1.1.100, 2.3.1.85, 2.3.1.86
   NADPH + H+ + 3-oxohexadecanoyl-acp => NADP + R-3-hydroxypalmitoyl-acyl-carrierprotein-  (cytosol)

10. (3R)-3-Hydroxypalmitoyl-[acyl-carrier-protein] hydro-lyase (rxn05332), EC 2.3.1.85, 2.3.1.86, 4.2.1.61
   R-3-hydroxypalmitoyl-acyl-carrierprotein- <=> H2O + (2E)-Hexadecenoyl-[acp]  (cytosol)

11. dodecanoyl-[acyl-carrier-protein]:malonyl-[acyl-carrier-protein] (rxn05345), EC 2.3.1.41, 2.3.1.85, 2.3.1.86, 2.3.1.179, 2.3.1.180
   H+ + Dodecanoyl-ACP + Malonyl-acyl-carrierprotein- => CO2 + 3-oxotetradecanoyl-acp + ACP  (cytosol)

12. (3R)-3-Hydroxytetradecanoyl-[acyl-carrier-protein]:NADP+ (rxn05342), EC 1.1.1.100, 2.3.1.85, 2.3.1.86
   NADPH + H+ + 3-oxotetradecanoyl-acp => NADP + HMA  (cytosol)

13. (3R)-3-Hydroxypalmitoyl-[acyl-carrier-protein] hydro-lyase (rxn05335), EC 2.3.1.85, 2.3.1.86, 4.2.1.61
   HMA <=> H2O + (2E)-Tetradecenoyl-[acp]  (cytosol)

14. butyryl-[acyl-carrier protein]:malonyl-[acyl-carrier-protein] (rxn05346), EC 2.3.1.41, 2.3.1.85, 2.3.1.86, 2.3.1.179, 2.3.1.180
   H+ + Butyryl-ACP + Malonyl-acyl-carrierprotein- => CO2 + 3-Oxohexanoyl-[acp] + ACP  (cytosol)

15. (3R)-3-Hydroxyhexanoyl-[acyl-carrier-protein]:NADP+ oxidoreductase (rxn05337), EC 1.1.1.100, 2.3.1.85, 2.3.1.86
   NADPH + H+ + 3-Oxohexanoyl-[acp] => NADP + D-3-Hydroxyhexanoyl-[acp]  (cytosol)

16. (3R)-3-Hydroxybutanoyl-[acyl-carrier-protein] hydro-lyase (rxn05330), EC 2.3.1.85, 2.3.1.86, 4.2.1.58
   D-3-Hydroxyhexanoyl-[acp] <=> H2O + (2E)-Hexenoyl-[acp]  (cytosol)

17. Acyl-[acyl-carrier-protein]:malonyl-[acyl-carrier-protein] (rxn05347), EC 2.3.1.41, 2.3.1.85, 2.3.1.86, 2.3.1.179, 2.3.1.180
   H+ + Malonyl-acyl-carrierprotein- + Acetyl-ACP => CO2 + Acetoacetyl-ACP + ACP  (cytosol)

18. Decanoyl-[acyl-carrier protein]:malonyl-[acyl-carrier-protein] (rxn05348), EC 2.3.1.41, 2.3.1.85, 2.3.1.86, 2.3.1.179, 2.3.1.180
   H+ + Decanoyl-ACP + Malonyl-acyl-carrierprotein- => CO2 + 3-oxododecanoyl-acp + ACP  (cytosol)

19. (3R)-3-Hydroxydodecanoyl-[acyl-carrier-protein]:NADP+ oxidoreductase (rxn05340), EC 1.1.1.100, 2.3.1.85, 2.3.1.86
   NADPH + H+ + 3-oxododecanoyl-acp => NADP + D-3-Hydroxydodecanoyl-[acp]  (cytosol)

20. (3R)-3-Hydroxybutanoyl-[acyl-carrier-protein] hydro-lyase (rxn05331), EC 2.3.1.85, 2.3.1.86, 4.2.1.58, 4.2.1.60, 4.2.1.61
   D-3-Hydroxydodecanoyl-[acp] <=> H2O + (2E)-Dodecenoyl-[acp]  (cytosol)

21. hexanoyl-[acyl-carrier protein]:malonyl-[acyl-carrier-protein] (rxn05350), EC 2.3.1.41, 2.3.1.85, 2.3.1.86, 2.3.1.179, 2.3.1.180
   H+ + Hexanoyl-ACP + Malonyl-acyl-carrierprotein- => CO2 + 3-oxooctanoyl-acp + ACP  (cytosol)

22. (3R)-3-Hydroxyoctanoyl-[acyl-carrier-protein]:NADP+ oxidoreductase (rxn05341), EC 1.1.1.100, 2.3.1.85, 2.3.1.86
   NADPH + H+ + 3-oxooctanoyl-acp => NADP + (R)-3-Hydroxyoctanoyl-[acyl-carrier protein]  (cytosol)

23. (3R)-3-Hydroxybutanoyl-[acyl-carrier-protein] hydro-lyase (rxn05334), EC 2.3.1.85, 2.3.1.86, 4.2.1.58, 4.2.1.59, 4.2.1.61
   (R)-3-Hydroxyoctanoyl-[acyl-carrier protein] <=> H2O + (2E)-Octenoyl-[acp]  (cytosol)

24. Oleoyl-[acyl-carrier-protein] hydrolase (rxn06251), EC 3.1.2.14
   H2O + Octadecenoyl-ACP => H+ + Oleate + ACP  (cytosol)

25. Dodecanoyl-[acyl-carrier-protein] hydrolase (rxn06556), EC 3.1.2.21, 3.1.2.14
   H2O + Dodecanoyl-ACP => H+ + ddca + ACP  (cytosol)

26. 3oxoacyl-acp reductase (c18:0) (rxn07577), EC 1.1.1.100
   NADPH + H+ + 3-Oxostearoyl-[acp] => NADP + 3-Hydroxystearoyl-[acp]  (cytosol)

27. 3hydroxyacyl-acp dehydratase (c18:0) (rxn07578), EC 4.2.1.-
   H2O + (2E)-Octadecenoyl-[acp] => 3-Hydroxystearoyl-[acp]  (cytosol)

28. fatty-acyl-ACP hydrolase (rxn08433), EC 3.1.2.14, 3.1.2.-
   H2O + Decanoyl-ACP => H+ + Decanoate + ACP  (cytosol)

29. fatty-acyl-ACP hydrolase (rxn08438), EC 3.1.2.14, 3.1.2.-
   H2O + Octanoyl-ACP => H+ + octanoate + ACP  (cytosol)

30. fatty-acyl-ACP hydrolase (rxn09456), EC 3.1.2.14
   H2O + Octadecanoyl-ACP => H+ + ocdca + ACP  (cytosol)